Organism: Miscanthus sinensis
Source: MapMan bin assignment (PLAZA 5.0)

Genes assigned to this bin (2):
- Misin07G334000
- Misin12G045900

MapMan bin: Protein biosynthesis > organelle machinery > mitochondrial ribosome > small ribosomal subunit proteome > component mtRPS12
Identifier: 17.7.1.2.10
Parent bin: Protein biosynthesis > organelle machinery > mitochondrial ribosome > small ribosomal subunit proteome
